IMP biosynthesis via de novo pathway in Mucilaginibacter hurinus

Class: Purine metabolism. Proteins placed by automatic annotation (unreviewed entries).

Sub-pathway: IMP from 5-formamido-1-(5-phospho-D-ribosyl)imidazole-4-carboxamide
Step 1 of 1: IMP cyclohydrolase (EC 3.5.4.10); phosphoribosylaminoimidazolecarboxamide formyltransferase (EC 2.1.2.3). Genes: purH (DJ568_13050, A0A367GNG9)
  IMP + H2O = 5-formamido-1-(5-phospho-D-ribosyl)imidazole-4-carboxamide [RHEA:18445]
  (6R)-10-formyltetrahydrofolate + 5-amino-1-(5-phospho-beta-D-ribosyl)imidazole-4-carboxamide = 5-formamido-1-(5-phospho-D-ribosyl)imidazole-4-carboxamide + (6S)-5,6,7,8-tetrahydrofolate [RHEA:22192]

Sub-pathway: N(1)-(5-phospho-D-ribosyl)glycinamide from 5-phospho-alpha-D-ribose 1-diphosphate
Step 2 of 2: phosphoribosylamine--glycine ligase (EC 6.3.4.13). Genes: purD (DJ568_09920, A0A367GQ40)
  5-phospho-beta-D-ribosylamine + glycine + ATP = N(1)-(5-phospho-beta-D-ribosyl)glycinamide + ADP + phosphate + H(+) [RHEA:17453]

Sub-pathway: N(2)-formyl-N(1)-(5-phospho-D-ribosyl)glycinamide from N(1)-(5-phospho-D-ribosyl)glycinamide (10-formyl THF route)
Step 1 of 1: phosphoribosylglycinamide formyltransferase 1 (EC 2.1.2.2). Genes: purN (DJ568_13060, A0A367GNF6)
  N(1)-(5-phospho-beta-D-ribosyl)glycinamide + (6R)-10-formyltetrahydrofolate = N(2)-formyl-N(1)-(5-phospho-beta-D-ribosyl)glycinamide + (6S)-5,6,7,8-tetrahydrofolate + H(+) [RHEA:15053]

Sub-pathway: 5-amino-1-(5-phospho-D-ribosyl)imidazole from N(2)-formyl-N(1)-(5-phospho-D-ribosyl)glycinamide
Step 1 of 2: phosphoribosylformylglycinamidine synthase (EC 6.3.5.3). Genes: purL (DJ568_07770, A0A367GQW5), purS (DJ568_00740, A0A367GSM7)
  N(2)-formyl-N(1)-(5-phospho-beta-D-ribosyl)glycinamide + L-glutamine + ATP + H2O = 2-formamido-N(1)-(5-O-phospho-beta-D-ribosyl)acetamidine + L-glutamate + ADP + phosphate + H(+) [RHEA:17129]
Step 1 of 2: phosphoribosylformylglycinamidine synthase (EC 6.3.5.3); glutaminase (EC 3.5.1.2). Genes: purQ (DJ568_12510, A0A367GNM9)
  N(2)-formyl-N(1)-(5-phospho-beta-D-ribosyl)glycinamide + L-glutamine + ATP + H2O = 2-formamido-N(1)-(5-O-phospho-beta-D-ribosyl)acetamidine + L-glutamate + ADP + phosphate + H(+) [RHEA:17129]
  L-glutamine + H2O = L-glutamate + NH4(+) [RHEA:15889]
Step 2 of 2: phosphoribosylformylglycinamidine cyclo-ligase (EC 6.3.3.1). Genes: DJ568_07800 (A0A367GQN3)
  2-formamido-N(1)-(5-O-phospho-beta-D-ribosyl)acetamidine + ATP = 5-amino-1-(5-phospho-beta-D-ribosyl)imidazole + ADP + phosphate + H(+) [RHEA:23032]

Sub-pathway: 5-amino-1-(5-phospho-D-ribosyl)imidazole-4-carboxylate from 5-amino-1-(5-phospho-D-ribosyl)imidazole (N5-CAIR route)
Step 1 of 2: 5-(carboxyamino)imidazole ribonucleotide synthase (EC 6.3.4.18). Genes: purK (DJ568_04670, A0A367GT84)
  5-amino-1-(5-phospho-beta-D-ribosyl)imidazole + hydrogencarbonate + ATP = 5-carboxyamino-1-(5-phospho-D-ribosyl)imidazole + ADP + phosphate + 2 H(+) [RHEA:19317]
Step 2 of 2: 5-(carboxyamino)imidazole ribonucleotide mutase (EC 5.4.99.18). Genes: purE (DJ568_04675, A0A367GRG1)
  5-carboxyamino-1-(5-phospho-D-ribosyl)imidazole + H(+) = 5-amino-1-(5-phospho-D-ribosyl)imidazole-4-carboxylate [RHEA:13193]

Sub-pathway: 5-amino-1-(5-phospho-D-ribosyl)imidazole-4-carboxamide from 5-amino-1-(5-phospho-D-ribosyl)imidazole-4-carboxylate
Step 1 of 2: phosphoribosylaminoimidazolesuccinocarboxamide synthase (EC 6.3.2.6). Genes: purC (DJ568_15720, A0A367GKH7)
  5-amino-1-(5-phospho-D-ribosyl)imidazole-4-carboxylate + L-aspartate + ATP = (2S)-2-[5-amino-1-(5-phospho-beta-D-ribosyl)imidazole-4-carboxamido]succinate + ADP + phosphate + 2 H(+) [RHEA:22628]
Step 2 of 2: adenylosuccinate lyase (EC 4.3.2.2). Genes: DJ568_08495 (A0A367GQS2)
  (2S)-2-[5-amino-1-(5-phospho-beta-D-ribosyl)imidazole-4-carboxamido]succinate = 5-amino-1-(5-phospho-beta-D-ribosyl)imidazole-4-carboxamide + fumarate [RHEA:23920]
  N(6)-(1,2-dicarboxyethyl)-AMP = fumarate + AMP [RHEA:16853]

Sub-pathway: formate from 10-formyl-5,6,7,8-tetrahydrofolate
Step 1 of 1: formyltetrahydrofolate deformylase (EC 3.5.1.10). Genes: purU (DJ568_10970, A0A367GQV5)
  (6R)-10-formyltetrahydrofolate + H2O = (6S)-5,6,7,8-tetrahydrofolate + formate + H(+) [RHEA:19833]
